EMBL GEMs Moritella dasanensis ArB 0140: Cofactor and Prosthetic Group Biosynthesis
Organism: Moritella dasanensis ArB 0140
162 reactions and 155 genes.
The model file names no subsystems; reactions are grouped by the subsystem or pathway that their identifiers have in BiGG, VMH, KEGG or MetaCyc, so a group may be only a fragment of its pathway.

1. 4-amino-4-deoxychorismate synthase (ADCS), EC 2.6.1.85
   Chorismate + L-Glutamine => 4-amino-4-deoxychorismate + L-Glutamate  (cytosol)
   Genes: WP_017220283.1 and WP_017223193.1

2. 4-aminobenzoate synthase (ADCL), EC 4.1.3.38
   4-amino-4-deoxychorismate => 4-Aminobenzoate + H+ + Pyruvate  (cytosol)
   Genes: WP_017220368.1 or WP_017223358.1

3. Dihydropteroate synthase (DHPS2), EC 2.5.1.15
   4-Aminobenzoate + 6-hydroxymethyl-dihydropterin pyrophosphate => Dihydropteroate + Diphosphate  (cytosol)
   Genes: WP_017221143.1

4. Dihydrofolate synthase (DHFS), EC 6.3.2.17
   ATP + Dihydropteroate + L-Glutamate => ADP + 7,8-Dihydrofolate + H+ + Phosphate  (cytosol)
   Genes: WP_017221201.1

5. Dihydrofolate reductase (DHFR), EC 1.5.1.3
   7,8-Dihydrofolate + H+ + NADPH <=> NADP+ + 5,6,7,8-Tetrahydrofolate  (cytosol)
   Genes: WP_017220106.1 or WP_017222522.1 or WP_017223022.1

6. 1-deoxy-D-xylulose 5-phosphate synthase (DXPS), EC 2.2.1.7
   Glyceraldehyde 3-phosphate + H+ + Pyruvate => CO2 + 1-deoxy-D-xylulose 5-phosphate  (cytosol)
   Genes: WP_017221105.1

7. 1-deoxy-D-xylulose reductoisomerase (DXPRIi), EC 1.1.1.267
   1-deoxy-D-xylulose 5-phosphate + H+ + NADPH => 2-C-methyl-D-erythritol 4-phosphate + NADP+  (cytosol)
   Genes: WP_017223036.1

8. 2-C-methyl-D-erythritol 4-phosphate cytidylyltransferase (MEPCT), EC 2.7.7.60
   2-C-methyl-D-erythritol 4-phosphate + CTP + H+ => 4-(cytidine 5'-diphospho)-2-C-methyl-D-erythritol + Diphosphate  (cytosol)
   Genes: WP_017221881.1

9. 4-(cytidine 5'-diphospho)-2-C-methyl-D-erythritol kinase (CDPMEK), EC 2.7.1.148
   4-(cytidine 5'-diphospho)-2-C-methyl-D-erythritol + ATP => 2-phospho-4-(cytidine 5'-diphospho)-2-C-methyl-D-erythritol + ADP + H+  (cytosol)
   Genes: WP_017223073.1

10. 2-C-methyl-D-erythritol 2,4-cyclodiphosphate synthase (MECDPS), EC 4.6.1.12
   2-phospho-4-(cytidine 5'-diphospho)-2-C-methyl-D-erythritol => 2-C-methyl-D-erythritol 2,4-cyclodiphosphate + CMP  (cytosol)
   Genes: WP_017221882.1

11. 2C-methyl-D-erythritol 2,4 cyclodiphosphate dehydratase (MECDPDH2)
   2-C-methyl-D-erythritol 2,4-cyclodiphosphate + NADH => 1-hydroxy-2-methyl-2-(E)-butenyl 4-diphosphate + H2O + NAD+  (cytosol)
   Genes: WP_017223277.1

12. 1-hydroxy-2-methyl-2-(E)-butenyl 4-diphosphate reductase (dmpp) (DMPPS), EC 1.17.1.2
   H+ + 1-hydroxy-2-methyl-2-(E)-butenyl 4-diphosphate + NADH => Dimethylallyl diphosphate + H2O + NAD+  (cytosol)
   Genes: WP_017219652.1 or WP_017221916.1

13. Dimethylallyltranstransferase (DMATT), EC 2.5.1.1
   Dimethylallyl diphosphate + Isopentenyl diphosphate => Geranyl diphosphate + Diphosphate  (cytosol)
   Genes: WP_017221106.1

14. Geranyltranstransferase (GRTT), EC 2.5.1.10
   Geranyl diphosphate + Isopentenyl diphosphate => Farnesyl diphosphate + Diphosphate  (cytosol)
   Genes: WP_017221106.1

15. Heme O synthase (HEMEOS), EC 2.5.1.-
   Farnesyl diphosphate + H2O + Protoheme => Heme O + Diphosphate  (cytosol)
   Genes: WP_017220321.1

16. Octaprenyl pyrophosphate synthase (OCTDPS), EC 2.5.1.90
   Farnesyl diphosphate + 5 Isopentenyl diphosphate => All-trans-Octaprenyl diphosphate + 5 Diphosphate  (cytosol)
   Genes: WP_017223482.1

17. 1,4-dihydroxy-2-naphthoate octaprenyltransferase (DHNAOT)
   1,4-Dihydroxy-2-naphthoate + All-trans-Octaprenyl diphosphate => 2-Demethylmenaquinone 8 + CO2 + H+ + Diphosphate  (cytosol)
   Genes: WP_017222343.1

18. S-adenosylmethione:2-demethylmenaquinone methyltransferase (AMMQT8_2)
   2-Demethylmenaquinone 8 + S-Adenosyl-L-methionine => S-Adenosyl-L-homocysteine + H+ + Menaquinone 8  (cytosol)
   Genes: WP_017222461.1 or WP_017223644.1

19. L-aspartate oxidase (ASPO4)
   L-Aspartate + Menaquinone 8 => H+ + Iminoaspartate + Menaquinol 8  (cytosol)
   Genes: WP_017221858.1

20. Quinolinate synthase (QULNS), EC 2.5.1.72
   Dihydroxyacetone phosphate + Iminoaspartate => 2 H2O + Phosphate + Quinolinate  (cytosol)
   Genes: WP_017223733.1

21. Nicotinate-nucleotide diphosphorylase (carboxylating) (NNDPR), EC 2.4.2.19
   2 H+ + 5-Phospho-alpha-D-ribose 1-diphosphate + Quinolinate => CO2 + Nicotinate D-ribonucleotide + Diphosphate  (cytosol)
   Genes: WP_017221750.1

22. 1,4-dihydroxy-2-naphthoate octaprenyltransferase (DHNAOT4), EC 2.5.1.74
   1,4-Dihydroxy-2-naphthoate + H+ + All-trans-Octaprenyl diphosphate => 2-Demethylmenaquinol 8 + CO2 + Diphosphate  (cytosol)
   Genes: WP_017222343.1

23. S-adenosylmethione:2-demthylmenaquinole methyltransferase (menaquinone 8) (AMMQLT8), EC 2.1.1.163
   2-Demethylmenaquinol 8 + S-Adenosyl-L-methionine => S-Adenosyl-L-homocysteine + H+ + Menaquinol 8  (cytosol)
   Genes: WP_017223644.1

24. Hydroxybenzoate octaprenyltransferase (HBZOPT), EC 2.5.1.39
   4-Hydroxybenzoate + All-trans-Octaprenyl diphosphate => 3-Octaprenyl-4-hydroxybenzoate + Diphosphate  (cytosol)
   Genes: WP_017222442.1

25. Octaprenyl-hydroxybenzoate decarboxylase (OPHBDC), EC 4.1.1.98
   3-Octaprenyl-4-hydroxybenzoate + H+ => 2-Octaprenylphenol + CO2  (cytosol)
   Genes: WP_017223658.1

26. 2-Octaprenylphenol hydroxylase (OPHHX)
   2-Octaprenylphenol + 0.5 O2 => 2-Octaprenyl-6-hydroxyphenol  (cytosol)
   Genes: WP_017223646.1

27. Undecaprenyl diphosphate synthase (UDCPDPS), EC 2.5.1, 2.5.1.31, 2.5.1.
   Farnesyl diphosphate + 8 Isopentenyl diphosphate => 8 Diphosphate + Undecaprenyl diphosphate  (cytosol)
   Genes: WP_017223038.1

28. 1-hydroxy-2-methyl-2-(E)-butenyl 4-diphosphate reductase (ipdp) (IPDPS), EC 1.17.1.2
   H+ + 1-hydroxy-2-methyl-2-(E)-butenyl 4-diphosphate + NADH => H2O + Isopentenyl diphosphate + NAD+  (cytosol)
   Genes: WP_017219652.1 or WP_017221916.1

29. 2C-methyl-D-erythritol 2,4 cyclodiphosphate dehydratase (MECDPDH5)
   2-C-methyl-D-erythritol 2,4-cyclodiphosphate + 2 Flavodoxin reduced + H+ => 2 Flavodoxin semi oxidized + 1-hydroxy-2-methyl-2-(E)-butenyl 4-diphosphate + H2O  (cytosol)
   Genes: (WP_017221181.1 and WP_017223277.1) or (WP_017221847.1 and WP_017223277.1)

30. Pyridoxine 5'-phosphate synthase (PDX5PS)
   1-deoxy-D-xylulose 5-phosphate + NAD+ + O-Phospho-4-hydroxy-L-threonine => CO2 + H+ + 2 H2O + NADH + Pyridoxine 5'-phosphate + Phosphate  (cytosol)
   Genes: WP_017221868.1 and WP_017223015.1

31. Pyridoxine 5'-phosphate oxidase (PDX5POi), EC 1.4.3.5
   O2 + Pyridoxine 5'-phosphate => Hydrogen peroxide + Pyridoxal 5'-phosphate  (cytosol)
   Genes: WP_017220346.1

32. D-alanine transaminase (ALATA_D2)
   D-Alanine + Pyridoxal 5'-phosphate => Pyridoxamine 5'-phosphate + Pyruvate  (cytosol)
   Genes: WP_017220700.1 or WP_017221089.1 or WP_017222023.1 or (WP_017221089.1 and WP_017222023.1)

33. Pyridoxamine 5'-phosphate oxidase (PYAM5PO), EC 1.4.3.5
   H2O + O2 + Pyridoxamine 5'-phosphate => Hydrogen peroxide + Ammonium + Pyridoxal 5'-phosphate  (cytosol)
   Genes: WP_017220346.1

34. Alanine transaminase (ALATA_L2)
   L-Alanine + Pyridoxal 5'-phosphate => Pyridoxamine 5'-phosphate + Pyruvate  (cytosol)
   Genes: WP_017220700.1 or WP_017221089.1 or WP_017222023.1 or (WP_017221089.1 and WP_017222023.1)

35. Pyridoxal 5-phosphate phosphatase (PYDXPP), EC 3.1.3.74
   H2O + Pyridoxal 5'-phosphate => Phosphate + Pyridoxal  (cytosol)
   Genes: WP_017219871.1 or WP_017223563.1 or WP_026006366.1

36. Pyridoxal kinase (PYDXK), EC 2.7.1.35
   ATP + Pyridoxal => ADP + H+ + Pyridoxal 5'-phosphate  (cytosol)
   Genes: WP_026006366.1

37. Pyridoxine 5-phosphate phosphatase (PDXPP), EC 3.1.3.74
   H2O + Pyridoxine 5'-phosphate => Phosphate + Pyridoxine  (cytosol)
   Genes: WP_017219871.1 or WP_026006366.1

38. Pyridoxine kinase (PYDXNK), EC 2.7.1.35
   ATP + Pyridoxine => ADP + H+ + Pyridoxine 5'-phosphate  (cytosol)
   Genes: WP_026006366.1

39. Thiazole phosphate synthesis (THZPSN)
   ATP + L-Cysteine + 1-deoxy-D-xylulose 5-phosphate + L-Tyrosine => 4-Methyl-5-(2-phosphoethyl)-thiazole + L-Alanine + AMP + CO2 + H+ + H2O + Diphosphate + 4-Hydroxy-benzyl alcohol  (cytosol)
   Genes: WP_017221098.1 or (WP_017221944.1 and WP_017222508.1 and WP_017222509.1 and WP_017222510.1 and WP_017222511.1 and WP_017222731.1)

40. Thiamine-phosphate diphosphorylase (TMPPP), EC 2.5.1.3
   2-Methyl-4-amino-5-hydroxymethylpyrimidine diphosphate + 4-Methyl-5-(2-phosphoethyl)-thiazole + H+ => Diphosphate + Thiamin monophosphate  (cytosol)
   Genes: WP_017219613.1 or WP_017222507.1

41. Thiamine-phosphate kinase (TMPK), EC 2.7.4.16
   ATP + Thiamin monophosphate => ADP + Thiamine diphosphate  (cytosol)
   Genes: WP_017221098.1 or WP_017222731.1

42. 2-oxoglutarate decarboxylase (OXGDC2), EC 4.1.1.71
   2-Oxoglutarate + H+ + Thiamine diphosphate => CO2 + Succinate semialdehyde-thiamin diphosphate anion  (cytosol)
   Genes: WP_017222091.1

43. 2-succinyl-6-hydroxy-2,4-cyclohexadiene 1-carboxylate synthase (SHCHCS2)
   Isochorismate + Succinate semialdehyde-thiamin diphosphate anion => 2-Succinyl-6-hydroxy-2,4-cyclohexadiene-1-carboxylate + Pyruvate + Thiamine diphosphate  (cytosol)
   Genes: WP_017222091.1

44. O-succinylbenzoate-CoA synthase (SUCBZS), EC 4.2.1.113
   2-Succinyl-6-hydroxy-2,4-cyclohexadiene-1-carboxylate => H2O + O-Succinylbenzoate  (cytosol)
   Genes: WP_017222094.1

45. O-succinylbenzoate-CoA ligase (SUCBZL), EC 6.2.1.26
   ATP + CoA + O-Succinylbenzoate => AMP + Diphosphate + O-Succinylbenzoyl-CoA  (cytosol)
   Genes: WP_017222095.1

46. 1,4-dihydroxy-2-napthoyl-CoA synthase (DHNCOAS)
   H+ + O-Succinylbenzoyl-CoA => 1,4-dihydroxy-2-napthoyl-CoA + H2O  (cytosol)
   Genes: WP_017222093.1

47. 1,4-dihydroxy-2-napthoyl-CoA thioesterase (DHNCOAT)
   1,4-dihydroxy-2-napthoyl-CoA + H2O => CoA + 1,4-Dihydroxy-2-naphthoate + H+  (cytosol)
   Genes: WP_017223083.1

48. Naphthoate synthase (NPHS), EC 4.1.3.36
   O-Succinylbenzoyl-CoA => CoA + 1,4-Dihydroxy-2-naphthoate  (cytosol)
   Genes: WP_017222093.1 or WP_017223385.1

49. Thiazole phosphate synthesis (THZPSN3)
   ATP + Dehydroglycine + 1-deoxy-D-xylulose 5-phosphate + H+ + IscS with bound sulfur + NADPH => 4-Methyl-5-(2-phosphoethyl)-thiazole + AMP + CO2 + 2 H2O + IscS sulfur acceptor protein + NADP+ + Diphosphate  (cytosol)
   Genes: WP_017221944.1 and WP_017222508.1 and WP_017222509.1 and WP_017222511.1 and WP_017222731.1

50. ISC Cysteine desulfuration (ICYSDS)
   L-Cysteine + IscS sulfur acceptor protein => L-Alanine + IscS with bound sulfur  (cytosol)
   Genes: WP_017221944.1

51. ISC [2Fe-2S] regeneration (I2FE2SR)
   [2Fe-1S] desulfurated iron-sulfur cluster + IscS with bound sulfur + IscU scaffold protein => 4 H+ + IscS sulfur acceptor protein + IscU with bound [2Fe-2S] cluster  (cytosol)
   Genes: WP_017221944.1 and WP_017221945.1

52. ISC [2Fe-2S] Synthesis II (I2FE2SS2)
   FADH2 + 2 Fe2+ + 2 IscS with bound sulfur + IscU with bound [2Fe-2S] cluster => FAD + 6 H+ + 2 IscS sulfur acceptor protein + IscU with two bound [2Fe-2S] clusters  (cytosol)
   Genes: WP_017221944.1 and WP_017221945.1 and WP_017223530.1

53. ISC [4Fe-4S] Reduction (I4FE4SR)
   FADH2 + 2 H+ + IscU with two bound [2Fe-2S] clusters => FAD + IscU with bound [4Fe-4S] cluster  (cytosol)
   Genes: WP_017221945.1

54. ISC [4Fe-4S] Transfer (I4FE4ST)
   4 H+ + IscU with bound [4Fe-4S] cluster => [4Fe-4S] iron-sulfur cluster + IscU scaffold protein  (cytosol)
   Genes: WP_017221945.1 and WP_017221946.1

55. Lipoate synthase (LIPOS)
   [4Fe-4S] iron-sulfur cluster + 2 S-Adenosyl-L-methionine + H+ + NAD+ + Octanoate (protein bound) => [2Fe-2S] iron-sulfur cluster + 2 5'-Deoxyadenosine + 2 Fe2+ + Lipoate (protein bound) + 2 L-Methionine + NADH  (cytosol)
   Genes: WP_017222748.1

56. Biotin synthase (BTS5)
   [2Fe-2S] iron-sulfur cluster + S-Adenosyl-L-methionine + Dethiobiotin => [2Fe-1S] desulfurated iron-sulfur cluster + Biotin + 5'-Deoxyadenosine + H+ + L-Methionine  (cytosol)
   Genes: WP_017222245.1

57. Biotin synthase (BTS3r), EC 2.8.1.6
   Dethiobiotin + 2 Sulfur <=> Biotin + Hydrogen sulfide  (cytosol)

58. 5'-deoxyadenosine nuclosidase (5DOAN)
   5'-Deoxyadenosine + H2O => 5'-deoxyribose + Adenine  (cytosol)
   Genes: WP_017220244.1

59. Ferrochelatase (FCLT), EC 4.99.1.1
   Fe2+ + Protoporphyrin => 2 H+ + Protoheme  (cytosol)
   Genes: WP_017222923.1

60. Sirohydrochlorin ferrochelatase (SHCHF), EC 4.99.1.4
   Fe2+ + Sirohydrochlorin => 3 H+ + Siroheme  (cytosol)
   Genes: WP_017223151.1

61. ISC [2Fe-2S] Transfer (I2FE2ST)
   4 H+ + IscU with bound [2Fe-2S] cluster => [2Fe-2S] iron-sulfur cluster + IscU scaffold protein  (cytosol)
   Genes: WP_017221945.1 and WP_017221946.1

62. MoaD sulfuration (nadh, assumed) (MOADSUx)
   IscS with bound sulfur + MoaD Protein with bound AMP + NADH => AMP + IscS sulfur acceptor protein + MoaD Protein with thiocarboxylate + NAD+  (cytosol)
   Genes: WP_017221944.1 and WP_017222197.1

63. Molybdopterin synthase (MPTS)
   Cyclic pyranopterin monophosphate + Cu2+ + 2 MoaD Protein with thiocarboxylate => 5 H+ + 2 MoaD Protein with carboxylate + Molybdopterin  (cytosol)
   Genes: WP_017222196.1 and WP_017222197.1

64. Molybdopterin synthase sulfurylase (MPTSS)
   ATP + H+ + MoaD Protein with carboxylate => MoaD Protein with bound AMP + Diphosphate  (cytosol)
   Genes: WP_017222915.1

65. Molybdopterin adenylyltransferase (MPTAT), EC 2.7.7.75
   ATP + H+ + Molybdopterin => Adenylated molybdopterin + Diphosphate  (cytosol)
   Genes: WP_017220062.1 or WP_017222199.1

66. Bis-molybdenum cofactor synthase (BMOCOS)
   Molybdenum cofactor + Adenylated molybdopterin => AMP + Bis-molybdenum cofactor + Cu2+  (cytosol)
   Genes: WP_017222916.1

67. Bis-molybdopterin guanine dinucleotide synthase (single GDP) (BMOGDS1)
   Bis-molybdenum cofactor + GTP + H+ => Bis-molybdopterin mono-guanine dinucleotide + Diphosphate  (cytosol)
   Genes: WP_017221969.1 or WP_017221979.1 or (WP_017220078.1 and WP_017221979.1)

68. Bis-molybdopterin guanine dinucleotide synthase (BMOGDS2)
   Bis-molybdopterin mono-guanine dinucleotide + GTP + H+ => Bis-molybdopterin guanine dinucleotide + Diphosphate  (cytosol)
   Genes: WP_017221969.1 or WP_017221979.1 or (WP_017220078.1 and WP_017221979.1)

69. Molybdenum cofactor synthase (MOCOS)
   2 H+ + Molybdate + Adenylated molybdopterin => AMP + Cu2+ + H2O + Molybdenum cofactor  (cytosol)
   Genes: WP_017222916.1

70. Gamma-glutamylcysteine synthetase (GLUCYS), EC 6.3.2.2
   ATP + L-Cysteine + L-Glutamate => ADP + Gamma-L-Glutamyl-L-cysteine + H+ + Phosphate  (cytosol)
   Genes: WP_017221928.1

71. Glutathione synthetase (GTHS), EC 6.3.2.3
   ATP + Gamma-L-Glutamyl-L-cysteine + Glycine => ADP + Reduced glutathione + H+ + Phosphate  (cytosol)
   Genes: WP_017220157.1 or WP_017220680.1 or WP_017222194.1

72. Formaldehyde glutathione ligase (spontaneous) (FALGTHLs), EC 4.4.1.22
   Formaldehyde + Reduced glutathione <=> Hydroxymethylglutathione  (cytosol)
   Genes: none (spontaneous)

73. Formaldehyde dehydrogenase (FALDH2), EC 1.1.1, 1.1.1.284
   Hydroxymethylglutathione + NAD+ <=> S-Formylglutathione + H+ + NADH  (cytosol)
   Genes: WP_017222452.1

74. S-Formylglutathione hydralase (SFGTHi), EC 3.1.2.12
   S-Formylglutathione + H2O => Formate + Reduced glutathione + H+  (cytosol)
   Genes: WP_017222453.1

75. Glutathione oxidoreductase (GTHOr), EC 1.8.1.7
   Oxidized glutathione + H+ + NADPH <=> 2 Reduced glutathione + NADP+  (cytosol)
   Genes: WP_017222527.1

76. Glutamyl-tRNA synthetase (GLUTRS), EC 6.1.1.24
   ATP + L-Glutamate + TRNA (Glu) => AMP + L-Glutamyl-tRNA(Glu) + Diphosphate  (cytosol)
   Genes: WP_017220181.1 or WP_017220628.1

77. Glutamyl-tRNA reductase (GLUTRR), EC 1.2.1.70
   L-Glutamyl-tRNA(Glu) + H+ + NADPH => L-Glutamate 1-semialdehyde + NADP+ + TRNA (Glu)  (cytosol)
   Genes: WP_017223071.1

78. Glutamate-1-semialdehyde aminotransferase (G1SAT), EC 5.4.3.8
   L-Glutamate 1-semialdehyde <=> 5-Amino-4-oxopentanoate  (cytosol)
   Genes: WP_017220197.1 or WP_017221081.1

79. Porphobilinogen synthase (PPBNGS), EC 4.2.1.24
   2 5-Amino-4-oxopentanoate => H+ + 2 H2O + Porphobilinogen  (cytosol)
   Genes: WP_017223653.1

80. Hydroxymethylbilane synthase (HMBS), EC 4.3.1.8
   H2O + 4 Porphobilinogen => Hydroxymethylbilane + 4 Ammonium  (cytosol)
   Genes: WP_017223663.1

81. Uroporphyrinogen-III synthase (UPP3S), EC 4.2.1.75
   Hydroxymethylbilane => H2O + Uroporphyrinogen III  (cytosol)
   Genes: WP_017223662.1

82. Uroporphyrinogen methyltransferase (UPP3MT), EC 2.1.1.107
   2 S-Adenosyl-L-methionine + Uroporphyrinogen III => 2 S-Adenosyl-L-homocysteine + Dihydrosirohydrochlorin + H+  (cytosol)
   Genes: WP_017223151.1 or WP_017223661.1

83. Sirohydrochlorin dehydrogenase (NAD) (SHCHD2), EC 1.3.1.76
   Dihydrosirohydrochlorin + NAD+ => H+ + NADH + Sirohydrochlorin  (cytosol)
   Genes: WP_017223151.1

84. Uroporphyrinogen decarboxylase (uroporphyrinogen III) (UPPDC1), EC 4.1.1.37
   4 H+ + Uroporphyrinogen III => 4 CO2 + Coproporphyrinogen III  (cytosol)
   Genes: WP_017222592.1

85. Coproporphyrinogen oxidase (O2 required) (CPPPGO), EC 1.3.3.3
   Coproporphyrinogen III + 2 H+ + O2 => 2 CO2 + 2 H2O + Protoporphyrinogen IX  (cytosol)
   Genes: WP_017220279.1

86. Protoporphyrinogen oxidase (aerobic) (PPPGO), EC 1.3.3.4
   1.5 O2 + Protoporphyrinogen IX => 3 H2O + Protoporphyrin  (cytosol)
   Genes: WP_017223069.1 or WP_017223442.1

87. Protoporphyrinogen oxidase (anaerobic) (PPPGO3), EC 1.3.3.4
   3 Fumarate + Protoporphyrinogen IX => Protoporphyrin + 3 Succinate  (cytosol)
   Genes: WP_017223442.1

88. Oxygen Independent coproporphyrinogen-III oxidase (CPPPGO2), EC 1.3.99.22
   2 S-Adenosyl-L-methionine + Coproporphyrinogen III => 2 CO2 + 2 5'-Deoxyadenosine + 2 L-Methionine + Protoporphyrinogen IX  (cytosol)
   Genes: WP_017222788.1 or WP_017223493.1

89. O-Phospho-4-hydroxy-L-threonine:2-oxoglutarate aminotransferase (OHPBAT), EC 2.6.1.52
   L-Glutamate + 2-Oxo-3-hydroxy-4-phosphobutanoate <=> 2-Oxoglutarate + O-Phospho-4-hydroxy-L-threonine  (cytosol)
   Genes: WP_017219648.1

90. 2-succinyl-5-enolpyruvyl-6-hydroxy-3-cyclohexene-1-carboxylate synthase (SEPHCHCS), EC 2.2.1.9
   2-Oxoglutarate + H+ + Isochorismate => 2-succinyl-5-enolpyruvyl-6-hydroxy-3-cyclohexene-1-carboxylate + CO2  (cytosol)
   Genes: WP_017222091.1

91. 2-succinyl-6-hydroxy-2,4-cyclohexadiene 1-carboxylate synthase (SHCHCS3), EC 4.2.99.20
   2-succinyl-5-enolpyruvyl-6-hydroxy-3-cyclohexene-1-carboxylate => 2-Succinyl-6-hydroxy-2,4-cyclohexadiene-1-carboxylate + Pyruvate  (cytosol)
   Genes: WP_017222092.1

92. 4-Hydroxy-L-threonine synthase (4HTHRS), EC 4.2.3.1
   H2O + O-Phospho-4-hydroxy-L-threonine => 4-Hydroxy-L-threonine + Phosphate  (cytosol)
   Genes: WP_017222042.1

93. 4-Hydroxy-L-threonine kinase (4HTHRK), EC 2.7.1
   4-Hydroxy-L-threonine + ATP => ADP + H+ + O-Phospho-4-hydroxy-L-threonine  (cytosol)
   Genes: WP_017222041.1

94. 4-amino-2-methyl-5-phosphomethylpyrimidine synthetase (AMPMS)
   5-amino-1-(5-phospho-D-ribosyl)imidazole + H2O => 4-Amino-2-methyl-5-phosphomethylpyrimidine + 2 Formate + 4 H+  (cytosol)
   Genes: WP_017222506.1

95. Phosphomethylpyrimidine kinase (PMPK), EC 2.7.4.7
   4-Amino-2-methyl-5-phosphomethylpyrimidine + ATP => 2-Methyl-4-amino-5-hydroxymethylpyrimidine diphosphate + ADP  (cytosol)
   Genes: WP_017219613.1

96. 4-amino-2-methyl-5-phosphomethylpyrimidine synthetase (AMPMS2)
   5-amino-1-(5-phospho-D-ribosyl)imidazole + H2O + NAD+ => 4-Amino-2-methyl-5-phosphomethylpyrimidine + 2 Formate + 3 H+ + NADH  (cytosol)
   Genes: WP_017222506.1

97. Aspartate 1-decarboxylase (ASP1DC), EC 4.1.1.15
   L-Aspartate + H+ => Beta-Alanine + CO2  (cytosol)
   Genes: WP_017220176.1 or WP_083849968.1

98. Pantothenate synthase (PANTS), EC 6.3.2.1
   Beta-Alanine + ATP + (R)-Pantoate => AMP + H+ + (R)-Pantothenate + Diphosphate  (cytosol)
   Genes: WP_017220177.1

99. Pantothenate kinase (PNTK), EC 2.7.1.33
   ATP + (R)-Pantothenate => D-4'-Phosphopantothenate + ADP + H+  (cytosol)
   Genes: WP_017221713.1

100. Phosphopantothenate-cysteine ligase (PPNCL2), EC 6.3.2.5
   D-4'-Phosphopantothenate + CTP + L-Cysteine => N-((R)-4-Phosphopantothenoyl)-L-cysteine + CMP + H+ + Diphosphate  (cytosol)
   Genes: WP_017222424.1

101. Phosphopantothenoylcysteine decarboxylase (PPCDC), EC 4.1.1.36
   N-((R)-4-Phosphopantothenoyl)-L-cysteine + H+ => CO2 + Pantetheine 4'-phosphate  (cytosol)
   Genes: WP_017222424.1

102. Pantetheine-phosphate adenylyltransferase (PTPATi), EC 2.7.7.3
   ATP + H+ + Pantetheine 4'-phosphate => Dephospho-CoA + Diphosphate  (cytosol)
   Genes: WP_017222430.1

103. Dephospho-CoA kinase (DPCOAK), EC 2.7.1.24
   ATP + Dephospho-CoA => ADP + CoA + H+  (cytosol)
   Genes: WP_017221745.1

104. L-aspartate oxidase (ASPO3)
   L-Aspartate + Ubiquinone-8 => H+ + Iminoaspartate + Ubiquinol-8  (cytosol)
   Genes: WP_017221858.1

105. L-aspartate oxidase (ASPO5), EC 1.5.99
   L-Aspartate + Fumarate => H+ + Iminoaspartate + Succinate  (cytosol)
   Genes: WP_017221858.1

106. L-aspartate oxidase (ASPO6), EC 1.4.3.16
   L-Aspartate + O2 => H+ + Hydrogen peroxide + Iminoaspartate  (cytosol)
   Genes: WP_017221858.1

107. Biotin synthase (ala-L producing) (BTS2)
   L-Cysteine + Dethiobiotin => L-Alanine + Biotin + 2 H+  (cytosol)
   Genes: WP_017222245.1

108. Biotin synthase (BTS4), EC 2.8.1.6
   S-Adenosyl-L-methionine + Dethiobiotin + Sulfur => Biotin + 5'-Deoxyadenosine + H+ + L-Methionine  (cytosol)
   Genes: WP_017222245.1

109. Cobinamide adenyltransferase (CBIAT), EC 2.5.1.17
   ATP + Cobinamide + H+ <=> Adenosyl cobinamide + Inorganic triphosphate  (cytosol)
   Genes: WP_017222398.1

110. Cob(I)alamin adenosyltransferase (CBLAT), EC 2.5.1.17
   ATP + Cob(I)alamin + H+ <=> Adenosylcobalamin + Inorganic triphosphate  (cytosol)
   Genes: WP_017222398.1

111. Cobinamide adenyltransferase (CBIAT_DELETE)
   ATP + Cobinamide + H2O => Adenosyl cobinamide + Phosphate + Diphosphate  (cytosol)
   Genes: WP_017222398.1

112. Cob(I)alamin adenosyltransferase (CBLAT_DELETE), EC 2.5.1.17
   ATP + Cob(I)alamin + H2O => Adenosylcobalamin + Phosphate + Diphosphate  (cytosol)
   Genes: WP_017222398.1

113. Chorismate pyruvate lyase (CHRPL), EC 4.1.3.40
   Chorismate => 4-Hydroxybenzoate + Pyruvate  (cytosol)
   Genes: WP_017222441.1

114. Cyclic pyranopterin monophosphate synthase (CPMPS), EC 4.1.99.18
   GTP + H2O => Cyclic pyranopterin monophosphate + Diphosphate  (cytosol)
   Genes: WP_017222198.1 and WP_017222207.1

115. 3,4-Dihydroxy-2-butanone-4-phosphate synthase (DB4PS), EC 4.1.99.12
   D-Ribulose 5-phosphate => 3,4-dihydroxy-2-butanone 4-phosphate + Formate + H+  (cytosol)
   Genes: WP_017220794.1 or WP_017221095.1

116. Riboflavin synthase (RBFSa), EC 2.5.1.78
   4-(1-D-Ribitylamino)-5-aminouracil + 3,4-dihydroxy-2-butanone 4-phosphate => 6,7-Dimethyl-8-(1-D-ribityl)lumazine + 2 H2O + Phosphate  (cytosol)
   Genes: WP_017220088.1 or WP_017221096.1

117. Riboflavin synthase (RBFSb), EC 2.5.1.9
   2 6,7-Dimethyl-8-(1-D-ribityl)lumazine => 4-(1-D-Ribitylamino)-5-aminouracil + Riboflavin  (cytosol)
   Genes: WP_017221094.1 or WP_017221096.1

118. Flavin reductase (FLVR), EC 1.5.1.41
   H+ + NADPH + Riboflavin => NADP+ + Reduced riboflavin  (cytosol)
   Genes: WP_017223659.1 or (WP_017222758.1 and WP_017222759.1)

119. Flavin reductase (NAD) (FLVRx), EC 1.5.1.41
   H+ + NADH + Riboflavin => NAD+ + Reduced riboflavin  (cytosol)
   Genes: WP_017223659.1

120. Riboflavin kinase (RBFK), EC 2.7.1.26
   ATP + Riboflavin => ADP + FMN + H+  (cytosol)
   Genes: WP_017221912.1

121. FMN adenylyltransferase (FMNAT), EC 2.7.7.2
   ATP + FMN + H+ => FAD + Diphosphate  (cytosol)
   Genes: WP_017221912.1

122. FMN reductase (FMNRx), EC 1.5.1.42
   FMN + H+ + NADH => Reduced FMN + NAD+  (cytosol)
   Genes: WP_017219848.1 or WP_017223659.1

123. FMN reductase (FMNRx2), EC 1.5.1.39
   FMN + H+ + NADPH => Reduced FMN + NADP+  (cytosol)
   Genes: WP_017223659.1 or (WP_017222758.1 and WP_017222759.1)

124. 2 3 dihydroxybenzoylserine hydrolase (DHBSH_1)
   2,3-dihydroxybenzoylserine + H2O => 2,3-Dihydroxybenzoate + H+ + L-Serine  (cytosol)

125. 2,3-dihydroxybenzoate adenylate synthase (DHBSr), EC 2.7.7.58
   2,3-Dihydroxybenzoate + ATP => (2,3-Dihydroxybenzoyl)adenylate + Diphosphate  (cytosol)

126. Enterochelin synthase (ENTCS_1)
   3 (2,3-Dihydroxybenzoyl)adenylate + 3 L-seryl-AMP => 6 AMP + Enterochelin + 6 H+  (cytosol)

127. (L-seryl)adenylate synthase (SERASr)
   ATP + H+ + L-Serine <=> Diphosphate + L-seryl-AMP  (cytosol)
   Genes: WP_017219892.1

128. Erythrose 4-phosphate dehydrogenase (E4PD), EC 1.2.1.72
   D-Erythrose 4-phosphate + H2O + NAD+ <=> 4-Phospho-D-erythronate + 2 H+ + NADH  (cytosol)
   Genes: WP_017222044.1

129. Erythronate 4-phosphate (4per) dehydrogenase (PERD), EC 1.1.1.290
   4-Phospho-D-erythronate + NAD+ <=> H+ + NADH + 2-Oxo-3-hydroxy-4-phosphobutanoate  (cytosol)
   Genes: WP_017221196.1

130. FAD reductase (FADRx), EC 1.5.1.45
   FAD + H+ + NADH => FADH2 + NAD+  (cytosol)
   Genes: WP_017223659.1

131. FAD reductase (FADRx2), EC 1.5.1.45
   FAD + H+ + NADPH => FADH2 + NADP+  (cytosol)
   Genes: WP_017222758.1 and WP_017222759.1

132. Fe(III) reduction (FE3Ri)
   FADH2 + 2 Fe3+ => FAD + 2 Fe2+ + 2 H+  (cytosol)
   Genes: WP_017223659.1

133. GDP diphosphokinase (GDPDPK), EC 2.7.6.5
   ATP + GDP => AMP + H+ + Guanosine 3',5'-bis(diphosphate)  (cytosol)
   Genes: WP_017221874.1 or WP_017222385.1

134. Guanosine-3',5'-bis(diphosphate) 3'-diphosphatase (PPGPPDP), EC 3.1.7.2
   H2O + Guanosine 3',5'-bis(diphosphate) => GDP + Diphosphate  (cytosol)
   Genes: WP_017222385.1

135. Glutathione hydralase (periplasmic) (GTHRDHpp), EC 3.4.19, 3.4.19.13
   Reduced glutathione + H2O => Cys-Gly + L-Glutamate  (periplasm)
   Genes: WP_017223129.1

136. GTP cyclohydrolase I (GTPCI), EC 3.5.4.16
   GTP + H2O => 2-Amino-4-hydroxy-6-(erythro-1,2,3-trihydroxypropyl)dihydropteridine triphosphate + Formate + H+  (cytosol)
   Genes: WP_017222917.1

137. Dihydroneopterin triphosphate pyrophosphatase (DNTPPA), EC 3.6.1.67
   2-Amino-4-hydroxy-6-(erythro-1,2,3-trihydroxypropyl)dihydropteridine triphosphate + H2O => Dihydroneopterin monophosphate + H+ + Diphosphate  (cytosol)
   Genes: WP_017219960.1 or WP_017221743.1 or WP_017221902.1 or WP_017223515.1

138. Dihydroneopterin monophosphate dephosphorylase (DNMPPA), EC 3.6.1.-
   Dihydroneopterin monophosphate + H2O => Dihydroneopterin + Phosphate  (cytosol)
   Genes: WP_017219960.1 or WP_017221902.1 or WP_017223515.1

139. Dihydroneopterin aldolase reversible (DHNPA2r), EC 4.1.2.25
   Dihydroneopterin <=> 6-hydroxymethyl dihydropterin + Glycolaldehyde  (cytosol)
   Genes: WP_017221934.1

140. 6-hydroxymethyl-dihydropterin pyrophosphokinase (HPPK2), EC 2.7.6.3
   6-hydroxymethyl dihydropterin + ATP => 6-hydroxymethyl-dihydropterin pyrophosphate + AMP + H+  (cytosol)
   Genes: WP_017220179.1 or WP_017221935.1

141. GTP cyclohydrolase II (25drapp) (GTPCII2), EC 3.5.4.25
   GTP + 3 H2O => 2,5-Diamino-6-(ribosylamino)-4-(3H)-pyrimidinone 5'-phosphate + Formate + 2 H+ + Diphosphate  (cytosol)
   Genes: WP_017222573.1

142. Diaminohydroxyphosphoribosylaminopryrimidine deaminase (25drapp) (DHPPDA2), EC 3.5.4.26
   2,5-Diamino-6-(ribosylamino)-4-(3H)-pyrimidinone 5'-phosphate + H+ + H2O => 5-Amino-6-(5'-phosphoribosylamino)uracil + Ammonium  (cytosol)
   Genes: WP_017220533.1 or WP_051039727.1

143. 5-amino-6-(5-phosphoribosylamino)uracil reductase (APRAUR), EC 1.1.1.193
   5-Amino-6-(5'-phosphoribosylamino)uracil + H+ + NADPH => 5-Amino-6-(5'-phosphoribitylamino)uracil + NADP+  (cytosol)
   Genes: WP_017220533.1 or WP_051039727.1

144. Pyrimidine phosphatase (PMDPHT), EC 3.1.3.-
   5-Amino-6-(5'-phosphoribitylamino)uracil + H2O => 4-(1-D-Ribitylamino)-5-aminouracil + Phosphate  (cytosol)
   Genes: WP_017222039.1

145. GTP diphosphokinase (GTPDPK), EC 2.7.6.5
   ATP + GTP => AMP + Guanosine 3'-diphosphate 5'-triphosphate + H+  (cytosol)
   Genes: WP_017221874.1 or WP_017222846.1

146. Guanosine 3'-diphosphate 5'-triphosphate 3'-diphosphatase (GDPTPDP), EC 3.1.7.2
   Guanosine 3'-diphosphate 5'-triphosphate + H2O => GTP + Diphosphate  (cytosol)
   Genes: WP_017222385.1

147. Guanosine-5'-triphosphate,3'-diphosphate diphosphatase (GTPDPDP), EC 3.6.1.40
   Guanosine 3'-diphosphate 5'-triphosphate + H2O => H+ + Phosphate + Guanosine 3',5'-bis(diphosphate)  (cytosol)
   Genes: WP_017223654.1

148. Hydroxyethylthiazole kinase (HETZK), EC 2.7.1.50
   4-Methyl-5-(2-hydroxyethyl)-thiazole + ATP => 4-Methyl-5-(2-phosphoethyl)-thiazole + ADP + H+  (cytosol)

149. Hydroxymethylpyrimidine kinase (ATP) (HMPK1), EC 2.7.1.49
   4-Amino-5-hydroxymethyl-2-methylpyrimidine + ATP => 4-Amino-2-methyl-5-phosphomethylpyrimidine + ADP + H+  (cytosol)
   Genes: WP_017219613.1 or WP_017220632.1 or WP_026006366.1

150. Isochorismate synthase (ICHORS), EC 5.4.4.2
   Chorismate <=> Isochorismate  (cytosol)
   Genes: WP_017222090.1

151. Lipoyl(octanoyl) transferase (LIPOCT)
   H+ + Octanoyl-ACP (n-C8:0ACP) => Acyl carrier protein + Octanoate (protein bound)  (cytosol)
   Genes: WP_083849987.1

152. 3-methyl-2-oxobutanoate hydroxymethyltransferase (MOHMT), EC 2.1.2.11
   3-Methyl-2-oxobutanoate + H2O + 5,10-Methylenetetrahydrofolate => 2-Dehydropantoate + 5,6,7,8-Tetrahydrofolate  (cytosol)
   Genes: WP_017220178.1

153. 2-dehydropantoate 2-reductase (DPR), EC 1.1.1.169
   2-Dehydropantoate + H+ + NADPH => NADP+ + (R)-Pantoate  (cytosol)
   Genes: WP_017222730.1 or WP_017223334.1

154. NAD diphosphatase (NADDP), EC 3.6.1.9
   H2O + NAD+ => AMP + 2 H+ + NMN  (cytosol)
   Genes: WP_017220629.1 or WP_017220776.1

155. Nicotinamide-nucleotide adenylyltransferase (NMNAT), EC 2.7.7.18
   ATP + H+ + NMN => NAD+ + Diphosphate  (cytosol)
   Genes: WP_017222738.1

156. NAD kinase (NADK), EC 2.7.1.23
   ATP + NAD+ => ADP + H+ + NADP+  (cytosol)
   Genes: WP_017221133.1

157. NAD synthase (nh3) (NADS1), EC 6.3.1.5
   ATP + Deamino-NAD+ + Ammonium => AMP + H+ + NAD+ + Diphosphate  (cytosol)
   Genes: WP_017223394.1

158. Nmn hydrolysis (NMNR), EC 3.1.3.5
   H2O + NMN => Phosphate + N Ribosylnicotinamide C11H15N2O5  (extracellular space)
   Genes: WP_017222758.1

159. Pyridoxamine kinase (PYDAMK), EC 2.7.1.35
   ATP + Pyridoxamine => ADP + H+ + Pyridoxamine 5'-phosphate  (cytosol)
   Genes: WP_026006366.1

160. Ribosylnicotinamide kinase (RNMK), EC 2.7.1.22
   ATP + N Ribosylnicotinamide C11H15N2O5 => ADP + H+ + NMN  (cytosol)
   Genes: WP_017222338.1

161. Thiamine kinase (TMK), EC 2.7.1.89
   ATP + Thiamin => ADP + H+ + Thiamin monophosphate  (cytosol)
   Genes: WP_017221193.1 or WP_017223313.1

162. Tyrosine lyase (TYRL), EC 4.1.99.19
   S-Adenosyl-L-methionine + NADPH + L-Tyrosine => P-Cresol + 5'-Deoxyadenosine + Dehydroglycine + H+ + L-Methionine + NADP+  (cytosol)
   Genes: WP_017222510.1